Glyoxylate cycle in Photobacterium aquimaris

Class: Carbohydrate metabolism. Proteins placed by automatic annotation (unreviewed entries).

Sub-pathway: (S)-malate from isocitrate
Step 2 of 2: malate synthase (EC 2.3.3.9). Genes: aceB (PAQU9191_03490, A0A1Y6L481)
  glyoxylate + acetyl-CoA + H2O = (S)-malate + CoA + H(+) [RHEA:18181]
